A KEGG organism pathway
Organism: Planococcus versutus (Prokaryotes > Bacteria > Bacilli > Planococcus)
The steps and any description are KEGG's general ones. This genome's genes are matched to them by orthology.

[Interactions and regulation (reference wiring, genes placed by orthology)]
Orthophosphate is linked to I858_001320 [phoR] (relation type not given).
I858_001320 [phoR] activates I858_001325 [phoB1] by phosphorylation.
I858_012065 [degS] activates I858_012070 [degU] by phosphorylation.
Potassium cation activates I858_009320 [kdpD].
I858_005635 [desK] activates I858_005630 [desR] by phosphorylation.
I858_005630 [desR] induces expression of I858_005640 [FAD6].
I858_010205 [liaR] induces expression of I858_010225 [liaI], I858_010220 [liaH] and I858_010205 [liaR].
Oxygen is linked to I858_013830 [resE] (relation type not given).
I858_013830 [resE] activates I858_013825 [resD] by phosphorylation.
I858_013825 [resD] induces expression of I858_012790 [COX15].
I858_014265 [vicK]/I858_007945 [vicK] activates I858_007940 [vicR] by phosphorylation.
Oxygen is linked to I858_013720 [nreB] (relation type not given).
I858_013720 [nreB] activates I858_013725 [nreC] by phosphorylation.
I858_013725 [nreC] induces expression of I858_013715 [nreA], I858_013720 [nreB], I858_013725 [nreC], I858_013695 [narG], I858_013700 [narH], I858_013705 [narJ] and I858_013710 [narI].
I858_002635 [yxdK] activates I858_002640 [yxdJ] by phosphorylation.
I858_002640 [yxdJ] induces expression of I858_002630 [yxdL] and I858_002625 [yxdM].
I858_012460 [arlS] activates I858_012455 [arlR] by phosphorylation.
I858_012475 [kinC] activates I858_015410 [spo0A] and I858_010695 [spo0F] by phosphorylation.
I858_010695 [spo0F] activates I858_000870 [spo0B] by phosphorylation.
I858_000870 [spo0B] activates I858_015410 [spo0A] by phosphorylation.
Magnesium cation/Citrate is linked to I858_011305 [citS] (relation type not given).
I858_011305 [citS] activates I858_011310 [citT] by phosphorylation.
(S)-Malate is linked to I858_003950 [yufL] (relation type not given).
I858_003950 [yufL] activates I858_003945 [malR].
I858_003945 [malR] induces expression of I858_011850 [ME2] and I858_003940 [maeN].
I858_006800 [flgM] inhibits I858_006665 [fliA].

[Genes]
I858_001320: PAS domain-containing sensor histidine kinase [K07636; EC 2.7.13.3]
I858_001325: DNA-binding response regulator [K07658]
I858_015205: phosphate-binding protein [K02040]
I858_011055: serine protease [K04771; EC 3.4.21.107]
I858_011675: protease Do [K04771; EC 3.4.21.107]
I858_006865: flagellin [K02406]
I858_006665: RNA polymerase subunit sigma [K02405]
I858_006820: flagellar motor protein MotA [K02556]
I858_009320: histidine kinase [K07646; EC 2.7.13.3]
I858_004135: hypothetical protein [K07793]
I858_011325: transporter [K07793]
I858_011320: hypothetical protein [K07794]
I858_004140: hypothetical protein [K07794]
I858_011315: tricarboxylic transport TctC [K07795]
I858_013830: histidine kinase [K07651; EC 2.7.13.3]
I858_013825: DNA-binding response regulator [K07775]
I858_012790: heme A synthase [K02259; EC 1.17.99.9]
I858_014265: histidine kinase [K07652; EC 2.7.13.3]
I858_007945: cell wall metabolism sensor histidine kinase WalK [K07652; EC 2.7.13.3]
I858_007940: DNA-binding response regulator [K07668]
I858_007815: chromosomal replication initiation protein DnaA [K02313]
I858_002635: sensor histidine kinase [K11633; EC 2.7.13.3]
I858_002640: DNA-binding response regulator [K11634]
I858_002630: bacitracin ABC transporter ATP-binding protein [K11635]
I858_002625: ABC transporter permease [K11636]
I858_005340: D-alanyl-D-alanine carboxypeptidase [K07260; EC 3.4.17.14]
I858_012460: hypothetical protein [K18940; EC 2.7.13.3]
I858_012455: DNA-binding response regulator [K18941]
I858_012475: PAS domain-containing sensor histidine kinase [K07698; EC 2.7.13.3]
I858_010695: two-component system response regulator [K02490]
I858_000870: sporulation protein [K06375; EC 2.7.-.-]
I858_015410: sporulation transcription factor Spo0A [K07699]
I858_009880: CoA ester lyase [K01644; EC 4.1.3.34]
I858_011305: ATPase [K11637; EC 2.7.13.3]
I858_011310: response regulator [K11638]
I858_003950: two-component system sensor histidine kinase DcuS [K11614; EC 2.7.13.3]
I858_003945: two-component system response regulator DcuR [K11615]
I858_011850: NAD-dependent malic enzyme [K00027; EC 1.1.1.38]
I858_003940: citrate:sodium symporter [K11616]
I858_013695: nitrate reductase subunit alpha [K00370; EC 1.7.5.1, 1.7.99.-]
I858_013700: nitrate reductase subunit beta [K00371; EC 1.7.5.1, 1.7.99.-]
I858_013710: respiratory nitrate reductase subunit gamma [K00374; EC 1.7.5.1, 1.7.99.-]
I858_013705: nitrate reductase molybdenum cofactor assembly chaperone [K00373]
I858_006870: carbon storage regulator [K03563]
I858_012065: histidine kinase [K07777; EC 2.7.13.3]
I858_012070: DNA-binding response regulator [K07692]
I858_005635: sensor histidine kinase [K07778; EC 2.7.13.3]
I858_005630: DNA-binding response regulator [K07693]
I858_005640: fatty acid desaturase [K10255; EC 1.14.19.23, 1.14.19.45]
I858_010210: two-component sensor histidine kinase [K07681; EC 2.7.13.3]
I858_010205: DNA-binding response regulator [K11618]
I858_010225: ABC transporter permease [K11619]
I858_010220: hypothetical protein [K11620]
I858_010215: hypothetical protein [K11622]
I858_013720: two-component sensor histidine kinase [K07683; EC 2.7.13.3]
I858_013725: DNA-binding response regulator [K07696]
I858_013715: GAF domain-containing protein [K10851]
I858_013595: type I glutamate--ammonia ligase [K01915; EC 6.3.1.2]
I858_004695: short-chain fatty acid transporter [K02106]
I858_013665: acetyl-CoA acetyltransferase [K00626; EC 2.3.1.9]
I858_010650: acetyl-CoA acetyltransferase [K00626; EC 2.3.1.9]
I858_000950: Tfp assembly type protein [K02650]
I858_004325: C4-dicarboxylate ABC transporter substrate-binding protein [K11688]
I858_009820: C4-dicarboxylate ABC transporter [K11688]
I858_011920: C4-dicarboxylate ABC transporter substrate-binding protein [K11688]
I858_011925: C4-dicarboxylate ABC transporter permease [K11689]
I858_009815: hypothetical protein [K11689]
I858_009810: C4-dicarboxylate ABC transporter permease [K11690]
I858_004700: hypothetical protein [K11690]
I858_010095: glutaminase A [K01425; EC 3.5.1.2]
I858_003330: cytochrome ubiquinol oxidase subunit I [K00425; EC 7.1.1.7]
I858_003325: cytochrome D ubiquinol oxidase subunit II [K00426; EC 7.1.1.7]
I858_010780: UDP-N-acetylglucosamine 2-epimerase [K01791; EC 5.1.3.14]
I858_006800: flagellar biosynthesis anti-sigma factor FlgM [K02398]

Name of this pathway: Two-component system - Planococcus versutus
KEGG pathway pll02020
Class: Environmental Information Processing > Signal transduction
